Pathway: C5-Branched dibasic acid metabolism - Pseudomonas fragi
KEGG pathway pfz00660
Organism: Pseudomonas fragi (Prokaryotes > Bacteria > other Gammaproteobacteria > Pseudomonas)
Derived from the reference map by orthology, which does not show that the pathway is active here.
Only part of this genome's gene assignments is listed here.
Class: Metabolism > Carbohydrate metabolism

Isoleucine biosynthesis, pyruvate => 2-oxobutanoate (module M00535, partly present)
(1) Pyruvate => (R)-2-Methylmalate. Reaction R07399.
(2) (R)-2-Methylmalate <=> 2-Methylmaleate. (R)-2-Methylmalate <=> 2-Methylmaleate + H2O (R03896, EC 4.2.1.35). Catalysed by 3-isopropylmalate/(R)-2-methylmalate dehydratase large subunit: AV641_13545; 3-isopropylmalate/(R)-2-methylmalate dehydratase small subunit: AV641_13540.
(3) 2-Methylmaleate <=> D-erythro-3-Methylmalate. 2-Methylmaleate + H2O <=> D-erythro-3-Methylmalate (R03898, EC 4.2.1.35). Catalysed by 3-isopropylmalate/(R)-2-methylmalate dehydratase large subunit: AV641_13545; 3-isopropylmalate/(R)-2-methylmalate dehydratase small subunit: AV641_13540.
(4) D-erythro-3-Methylmalate <=> 2-Oxobutanoate. 2-Oxobutanoate + CO2 + NADH + H+ <=> D-erythro-3-Methylmalate + NAD+ (R00994, EC 1.1.1.85). Catalysed by 3-isopropylmalate dehydrogenase: AV641_13530.

Further reactions
  Pyruvate => (S)-2-Acetolactate. (S)-2-Acetolactate + CO2 <=> 2 Pyruvate (R00226, EC 2.2.1.6). Catalysed by acetolactate synthase I/II/III large subunit: AV641_05905, AV641_19380; acetolactate synthase I/III small subunit: ilvH (AV641_19375).
  cis-Aconitate => Itaconate. cis-Aconitate <=> Itaconate + CO2 (R02243, EC 4.1.1.6). Catalysed by aconitate decarboxylase: AV641_11070.
  Itaconate <=> Itaconyl-CoA. ATP + Itaconate + CoA <=> ADP + Orthophosphate + Itaconyl-CoA (R02404, EC 6.2.1.5). Catalysed by succinyl-CoA synthetase alpha subunit: AV641_07780; succinyl-CoA synthetase beta subunit: sucC (AV641_07775).
